A KEGG organism pathway
Organism: Dyadobacter chenhuakuii (Prokaryotes > Bacteria > Bacteroidota > Dyadobacter)
Genes are placed on KEGG's reference pathway by orthology. The organism may not use every step.

Genes
* NFI80_23310: M15 family metallopeptidase [K08641; EC 3.4.13.22]
* NFI80_12540: D-alanine--D-alanine ligase [K01921; EC 6.3.2.4]
* NFI80_12320: bifunctional UDP-N-acetylmuramoyl-tripeptide:D-alanyl-D-alanine ligase/alanine racemase [K01798; EC 5.1.1.1, 6.3.2.10]
* NFI80_14545: UDP-N-acetylmuramoyl-tripeptide--D-alanyl-D-alanine ligase [K01929; EC 6.3.2.10]
* mraY (NFI80_19265): phospho-N-acetylmuramoyl-pentapeptide-transferase [K01000; EC 2.7.8.13]
* murG (NFI80_19865): undecaprenyldiphospho-muramoylpentapeptide beta-N-acetylglucosaminyltransferase [K02563; EC 2.4.1.227]

This pathway is Vancomycin resistance - Dyadobacter chenhuakuii.
KEGG pathway dyc01502
Class: Human Diseases > Drug resistance: antimicrobial
